Organism: Moheibacter sediminis. Proteins placed by automatic annotation (unreviewed entries).

Sub-pathway: L-threonine from L-aspartate
Step 1 of 5: aspartate kinase (EC 2.7.2.4). Genes: SAMN06296427_109105 (A0A1W2C8A0)
  L-aspartate + ATP = 4-phospho-L-aspartate + ADP [RHEA:23776]
Step 2 of 5: aspartate-semialdehyde dehydrogenase (EC 1.2.1.11). Genes: asd (SAMN06296427_10126, A0A1W1Y6T6)
  L-aspartate 4-semialdehyde + phosphate + NADP(+) = 4-phospho-L-aspartate + NADPH + H(+) [RHEA:24284]
Step 3 of 5: homoserine dehydrogenase (EC 1.1.1.3). Genes: SAMN06296427_107104 (A0A1W2BT32)
  L-homoserine + NADP(+) = L-aspartate 4-semialdehyde + NADPH + H(+) [RHEA:15761]

Pathway: L-threonine biosynthesis (amino-acid biosynthesis) in Moheibacter sediminis.
